# Solute transport > primary active transport > P-type ATPase superfamily > P1 family > P1B-type heavy metal cation-transporting ATPase (HMA)

Organism: Secale cereale
Source: MapMan bin assignment (PLAZA 5.0)

Genes assigned to this bin (13):
GWHGASIY010343, GWHGASIY019404, GWHGASIY020419, GWHGASIY026396, GWHGASIY026492, GWHGASIY028228, GWHGASIY031502, GWHGASIY033502, GWHGASIY037675, GWHGASIY040609, GWHGASIY040660, GWHGASIY040962, GWHGASIY041453

Identifier: 24.1.2.1.1
Parent bin: Solute transport > primary active transport > P-type ATPase superfamily > P1 family
